Purine nucleoside salvage in Caligus rogercresseyi

Class: Purine metabolism. Proteins placed by automatic annotation (unreviewed entries).

Member: purine-nucleoside phosphorylase (EC 2.4.2.1). Genes: FKW44_017876 (A0A7T8GTM3)
  guanosine + phosphate = alpha-D-ribose 1-phosphate + guanine [RHEA:13233]
  inosine + phosphate = alpha-D-ribose 1-phosphate + hypoxanthine [RHEA:27646]
  2'-deoxyinosine + phosphate = 2-deoxy-alpha-D-ribose 1-phosphate + hypoxanthine [RHEA:27750]
  2'-deoxyguanosine + phosphate = 2-deoxy-alpha-D-ribose 1-phosphate + guanine [RHEA:27738]
Member: purine-nucleoside phosphorylase (EC 2.4.2.1). Genes: PNPH (C1BNW1), FKW44_017877 (A0A7T8GU14)
  inosine + phosphate = alpha-D-ribose 1-phosphate + hypoxanthine [RHEA:27646]
  guanosine + phosphate = alpha-D-ribose 1-phosphate + guanine [RHEA:13233]
  2'-deoxyguanosine + phosphate = 2-deoxy-alpha-D-ribose 1-phosphate + guanine [RHEA:27738]
  2'-deoxyinosine + phosphate = 2-deoxy-alpha-D-ribose 1-phosphate + hypoxanthine [RHEA:27750]
